Glycine, serine and threonine metabolism in Pseudoruegeria lutimaris DSM 25294
Subsystem of EMBL GEMs Pseudoruegeria lutimaris DSM 25294, a genome-scale metabolic model of Pseudoruegeria lutimaris DSM 25294. It holds 3 reactions and 4 genes.
The model file names no subsystems; reactions are grouped by the subsystem or pathway that their identifiers have in BiGG, VMH, KEGG or MetaCyc, so a group may be only a fragment of its pathway.

reaction | equation | compartment | EC | gene rule | PMID
Betaine-aldehyde dehydrogenase | Betaine aldehyde + H2O + Nicotinamide adenine dinucleotide -> Glycine betaine + 2 H+ + Nicotinamide adenine dinucleotide - reduced | cytosol | 1.2.1.8 | WP_093149520.1 or WP_093150145.1 | -
Glycine-cleavage complex | Glycine + H+ + Lipoylprotein -> CO2 + S Aminomethyldihydrolipoylprotein | cytosol | 1.4.4.2 | WP_093151734.1 | -
SER AL | L-Serine -> H+ + Pyruvate + Ammonia | cytosol | 4.3.1.19 | WP_093149390.1 | -

Genes: WP_093149520.1, WP_093150145.1, WP_093151734.1, WP_093149390.1